Fanconi anemia pathway - Kwoniella botswanensis
KEGG pathway kbo03460
Organism: Kwoniella botswanensis (Eukaryotes > Fungi > Basidiomycetes > Tremellomycetes)
Projected from a reference pathway through KEGG orthologs, so not all of it need apply to this organism.
Only part of this genome's gene assignments is listed here.
Class: Genetic Information Processing > Replication and repair

The Fanconi anemia pathway is required for the efficient repair of damaged DNA, especially interstrand cross-links (ICLs). DNA ICL is directly recognized by FANCM and associated proteins, that recruit the FA core complex. The FA core complex monoubiquitinates FANCD2 and FANCI. The monoubiquitinated FANCD2/FANCI becomes an active form and interacts with a series of DNA repair proteins and facilitates downstream repair pathways. Fanconi anemia is caused by mutations in one of at least 13 FA genes and is characterized by congenital growth abnormalities, bone marrow failure and cancer predisposition.

Interactions and regulation (reference wiring, genes placed by orthology):
Key: -> activation, -| inhibition, => induced expression, =| repressed expression, --- binding, -+- dissociation, ..> indirect effect, -/- lost interaction, ... state change.
L199_004243 -> L199_000521/L199_001525

Genes:
L199_007446 (90018430): DNA topoisomerase III [K03165; EC 5.6.2.1]
L199_000521 (90011508): DNA repair protein RAD51 [K04482]
L199_001525 (90012512): DNA repair protein RAD51 [K04482]
L199_004243 (90015227): breast cancer 2 susceptibility protein [K08775]
L199_008158 (90019142): crossover junction endonuclease MUS81 [K08991; EC 3.1.22.-]
L199_005145 (90016129): telomere length regulation protein [K11137]
L199_003608 (90014592): WD repeat-containing protein 48 [K15361]
